# Fanconi anemia pathway - Nestor notabilis (Kea)
KEGG pathway nnt03460
Organism: Nestor notabilis (Kea) (Eukaryotes > Animals > Birds > Psittaciformes)
Projected from a reference pathway through KEGG orthologs, so not all of it need apply to this organism.
Class: Genetic Information Processing > Replication and repair

[Interactions and regulation (reference wiring, genes placed by orthology)]
  The complex of ATRIP + ATR phosphorylates FANCM, 104399490 [FANCA], FANCG and FANCI.
  FANCM binds FAAP24 and 104399221 [APITD1].
  FAAP24 binds TELO2.
  TELO2 activates ATR.
  ATR phosphorylates BRCA1.
  The complex of FANCM + FANCG + 104399490 [FANCA] + FANCB + UBE2T + 104399221 [APITD1] + FANCC + FAAP24 + 104403600 [HES1]/104408003 [HES1] + FANCE ubiquitinates FANCI and FANCD2.
  FANCD2 activates BRCA2 and FAN1.
  BRCA2 activates RAD51.
  FAN1 activates PMS2.
  The complex of BLM + RMI1 + TOP3B/TOP3A binds FANCM and RPA1/RPA2/RPA3.
  BRIP1 binds the complex of PALB2 + BRCA2.
  BRIP1 activates PMS2.
  The complex of PALB2 + BRCA2 activates RAD51C.

[Genes]
  ATRIP (104401903): ATR-interacting protein [K10905]
  ATR (104399280): LOW QUALITY PROTEIN: serine/threonine-protein kinase ATR [K06640; EC 2.7.11.1]
  FANCM (104406143): Fanconi anemia group M protein [K10896]
  FAAP24 (104408385): Fanconi anemia-associated protein of 24 kDa [K10898]
  104399221: centromere protein S-like [K11511]
  TELO2 (104404194): telomere length regulation protein TEL2 homolog [K11137]
  104403600: LOW QUALITY PROTEIN: transcription factor HES-1-like [K06054]
  104408003: LOW QUALITY PROTEIN: transcription factor HES-1-like [K06054]
  104399490: Fanconi anemia group A protein-like [K10888]
  FANCB (104404429): Fanconi anemia group B protein [K10889]
  FANCC (104408736): Fanconi anemia group C protein [K10890]
  FANCE (104404567): LOW QUALITY PROTEIN: Fanconi anemia group E protein [K10892]
  FANCG (104406543): Fanconi anemia group G protein [K10894]
  WDR48 (104409226): WD repeat-containing protein 48 [K15361]
  USP1 (104411994): LOW QUALITY PROTEIN: ubiquitin carboxyl-terminal hydrolase 1 [K11832; EC 3.4.19.12]
  UBE2T (104402573): ubiquitin-conjugating enzyme E2 T [K13960; EC 2.3.2.23]
  FANCI (104403106): LOW QUALITY PROTEIN: Fanconi anemia group I protein [K10895]
  FANCD2 (104399538): Fanconi anemia group D2 protein [K10891]
  BRCA2 (104399347): LOW QUALITY PROTEIN: breast cancer type 2 susceptibility protein [K08775]
  PALB2 (104400057): partner and localizer of BRCA2 [K10897]
  RAD51C (104402878): DNA repair protein RAD51 homolog 3 [K10870]
  RAD51 (104413371): DNA repair protein RAD51 homolog 1 [K04482]
  BRCA1 (104401552): breast cancer type 1 susceptibility protein [K10605; EC 2.3.2.27]
  BRIP1 (104406752): LOW QUALITY PROTEIN: Fanconi anemia group J protein [K15362; EC 5.6.2.3]
  FAN1 (104411951): LOW QUALITY PROTEIN: fanconi-associated nuclease 1 [K15363; EC 3.1.21.-, 3.1.4.1]
  PMS2 (104399786): LOW QUALITY PROTEIN: mismatch repair endonuclease PMS2 [K10858]
  REV1 (104412688): DNA repair protein REV1 isoform X1 [K03515; EC 2.7.7.-]
  REV3L (104402977): DNA polymerase zeta catalytic subunit [K02350; EC 2.7.7.7]
  POLH (104402837): DNA polymerase eta [K03509; EC 2.7.7.7]
  POLI (104412157): DNA polymerase iota [K03510; EC 2.7.7.7]
  POLK (104402023): DNA polymerase kappa [K03511; EC 2.7.7.7]
  POLN (104412366): DNA polymerase nu [K16618; EC 2.7.7.7]
  RMI1 (104399070): recQ-mediated genome instability protein 1 [K10990]
  TOP3B (104403532): DNA topoisomerase 3-beta-1 [K03165; EC 5.6.2.1]
  TOP3A (104409268): DNA topoisomerase 3-alpha [K03165; EC 5.6.2.1]
  BLM (104399953): Bloom syndrome protein [K10901; EC 5.6.2.4]
  RPA1 (104408189): replication protein A 70 kDa DNA-binding subunit [K07466]
  RPA2 (104399313): replication protein A 32 kDa subunit [K10739]
  RPA3 (104399993): replication protein A 14 kDa subunit [K10740]
  EME1 (104400472): crossover junction endonuclease EME1 [K10882; EC 3.1.22.-]
  ERCC4 (104404652): DNA repair endonuclease XPF [K10848; EC 3.1.-.-]
  SLX4 (104407703): LOW QUALITY PROTEIN: structure-specific endonuclease subunit SLX4 [K10484]
